L-methionine salvage cycle I (bacteria and plants)

Organism: Quercus lobata
Source: ValleyoakCyc enzyme list, placed on PMN pathways by enzyme name (computationally predicted pathway/genome database)

Identifier: PWY-7528
Synonyms: 5'-methylthioadenosine cycle; MTA cycle; Yang cycle
Pathway class: L-methionine Salvage
Sub-pathways: S-methyl-5'-thioadenosine degradation I; spermidine biosynthesis I; S-adenosyl-L-methionine biosynthesis
Evidence in the reference record: computational

Summary (from the reference record of this pathway):
The biosynthesis of several important metabolites involves the consumption of L-methionine through the utilization of S-adenosyl-L-methionine (SAM), in a reaction that releases S-methyl-5'-thioadenosine (MTA). These metabilites include polyamines (see spermine biosynthesis, spermidine biosynthesis I and aminopropylcadaverine biosynthesis), ethene (see ethylene biosynthesis I (plants)), and bacterial auto-inducers (see autoinducer AI-1 biosynthesis). S-methyl-5'-thioadenosine is a strong inhibitor of polyamine biosynthesis and transmethylation reactions, and its concentration is tightly regulated through the methionine salvage cycle, where MTA is recycled through a series of reactions back to L-methionine. The methionine salvage pathway, also called the Yang cycle, is present with some variations in all types of organisms [PMID 19946895] (Escherichia coli is a notorious exception). It has been partially characterized from a number of organisms, including bacteria [PMID 8227039, 7852397, 8694776, 9880484, 11371200], plants, yeast [PMID 3906034], protozoal parasites [PMID 8585735, 11443076] and rat [PMID 7007366, 7068632, 7852397]. The pathway was best studied in the Gram-negative bacterium Klebsiella pneumoniae. While most of the pathway is conserved among all organisms, several variants exist that differ in the initial steps of the pathway, between S-methyl-5'-thioadenosine (MTA) and 5-(methylthio)ribulose 1-phosphate (MTRP). These variants, describing bacteria and plants, higher eukaryotes, and protozoa, are described by several pathways under S-methyl-5'-thioadenosine Degradation. This metabolic differences in the early steps of the methionine salvage pathway are being exploited for developing new drugs targeted against pathogenic microorganisms [PMID 2854458, 2153115, 1929327]. Several variants of the methionine salvage cycle are available in MetaCyc. The pathway shown here operates in bacteria and plants and includes polyamine biosynthesis. About This Pathway The pathway shown here depicts the formation of MTA by the production of the polyamine spermidine, although MTA is also formed during the biosynthesis of other polyamines. Unlike in higher eukaryotes, where the recycling of MTA to methionine starts with phosphorolytic cleavage by EC 2.4.2.28, S-methyl-5′-thioadenosine phosphorylase to yield S-(methyl-5-thio-α-D-ribose 1-phosphate, in most bacteria and plants this conversion is achieved by the action of two enzymes - EC 3.2.2.16, methylthioadenosine nucleosidase and EC 2.7.1.100, S-methyl-5-thioribose kinase, via the intermediate S-methyl-5-thio-D-ribose [PMID 8694776, 10574451] (see S-methyl-5'-thioadenosine degradation I). Once S-(methyl-5-thio-α-D-ribose 1-phosphate is formed, it is recycled back to L-methionine in 6 steps, comprising an isomerase, a dehydratase, an enolase, a phosphatase, an oxygenase, and a transaminase. The last enzyme, a glutamine-dependent transaminase, produces the byproduct 2-oxoglutaramate, which is believed to be toxic. Thus an additional enzyme, an ω-amidase that converts the latter to 2-oxoglutarate, is also considered a part of the pathway [PMID 24837359]. A few notes of interest about the enzymes of this pathway At least in some strains, such as Bacillus subtilis, EC 5.3.2.5, 2,3-diketo-5-methylthiopentyl-1-phosphate enolase, is a one of the few members of the RubisCO protein family [PMID 17352497]. The reaction catalyzed by EC 1.13.11.54, acireductone dioxygenase [iron(II)-requiring], can occur non-enzymatically in the presence of air. It is yet unknown whether the non-enzymatic reaction occurs in vivo [PMID 7852397]. If the enzyme that usually catalyzes this reaction binds a Ni2+ instead of Fe2+, it catalyzes a different reaction (EC 1.13.11.53, acireductone dioxygenase (Ni2+-requiring)), forming a shunt of the methionine salvage pathway (see 3-methylthiopropanoate biosynthesis) [PMID 7852397, 9880484, 11371200]. While the purpose of this shunt is yet unknown, it has been suggested that it may provide a mechanism for regulating L-methionine levels in vivo [PMID 11371200]. In some organisms, such as Klebsiella oxytoca, the reactions catalyzed by EC 5.3.2.5, 2,3-diketo-5-methylthiopentyl-1-phosphate enolase (MtnW) and EC 3.1.3.87, 2-hydroxy-3-keto-5-methylthiopentenyl-1-phosphate phosphatase (MtnX) are catalyzed by a single enzyme, EC 3.1.3.77, acireductone synthase (MtnC).

Steps:
[S-adenosyl-L-methionine biosynthesis]
1. ATP + L-methionine + H2O => S-adenosyl-L-methionine + phosphate + diphosphate (EC 2.5.1.6; S-ADENMETSYN-RXN)
   enzyme: methionine adenosyltransferase, encoded by QL06P013885, QL07P043065, QL03P009633, QL12P034384, QL93P1872_0060
[spermidine biosynthesis I]
2. S-adenosyl-L-methionine + H+ => S-adenosyl 3-(methylsulfanyl)propylamine + CO2 (EC 4.1.1.50; SAMDECARB-RXN)
   enzyme: S-adenosylmethionine decarboxylase, encoded by QL06P006146, QL06P007163, QL02P054330, QL02P094421
3. putrescine + S-adenosyl 3-(methylsulfanyl)propylamine => H+ + spermidine + S-methyl-5'-thioadenosine (EC 2.5.1.16; SPERMIDINESYN-RXN)
   enzyme: spermidine synthase, encoded by QL03P061719, QL10P012202
[S-methyl-5'-thioadenosine degradation I]
4. S-methyl-5'-thioadenosine + H2O => 5-(methylsulfanyl)-D-ribose + adenine (EC 3.2.2.9, 3.2.2.16; METHYLTHIOADENOSINE-NUCLEOSIDASE-RXN)
   enzyme: 5'-methylthioadenosine nucleosidase, encoded by QL04P040420, QL04P040433, QL08P011540, QL09P023633, QL09P023701, QL02P022439, QL11P047455
5. ATP + 5-(methylsulfanyl)-D-ribose => H+ + ADP + S-methyl-5-thio-α-D-ribose 1-phosphate (EC 2.7.1.100; 5-METHYLTHIORIBOSE-KINASE-RXN)
   enzyme: MTR kinase, encoded by QL11P033306, QL11P033356, QL11P033359, QL11P033367

Genes (22): QL06P013885, MAT3, QL03P009633, SAM-2, QL93P1872_0060, BUD2, QL06P007163, SAMDC, QL02P094421, SPDS1, QL10P012202, QL04P040420, QL04P040433, QL08P011540, QL09P023633, QL09P023701, QL02P022439, QL11P047455, QL11P033306, QL11P033356, QL11P033359, MTK
